Organism: Eremothecium cymbalariae DBVPG#7215. Proteins placed by automatic annotation (unreviewed entries).

Sub-pathway: phosphatidylglycerol from CDP-diacylglycerol
Step 1 of 2: CDP-diacylglycerol--glycerol-3-phosphate 1-phosphatidyltransferase (EC 2.7.8.5). Genes: Ecym_1287 (G8JN62)
  a CDP-1,2-diacyl-sn-glycerol + sn-glycerol 3-phosphate = a 1,2-diacyl-sn-glycero-3-phospho-(1'-sn-glycero-3'-phosphate) + CMP + H(+) [RHEA:12593]

Pathway: phosphatidylglycerol biosynthesis (phospholipid metabolism) in Eremothecium cymbalariae DBVPG#7215.
